# Bacterial secretion system - Actinomyces respiraculi
KEGG pathway arep03070
Organism: Actinomyces respiraculi (Prokaryotes > Bacteria > Actinomycetota > Actinomyces)
Derived from the reference map by orthology, which does not show that the pathway is active here.
Class: Environmental Information Processing > Membrane transport

## Genes
* secA (ID810_02470): preprotein translocase subunit SecA [K03070; EC 7.4.2.8]
* secD (ID810_05875): preprotein translocase subunit SecD [K03072]
* secE (ID810_09855): preprotein translocase subunit SecE [K03073]
* secF (ID810_05880): preprotein translocase subunit SecF [K03074]
* secG (ID810_06520): preprotein translocase subunit SecG [K03075]
* secY (ID810_09500): preprotein translocase subunit SecY [K03076]
* ffh (ID810_04615): signal recognition particle protein [K03106; EC 3.6.5.4]
* ftsY (ID810_04600): fused signal recognition particle receptor [K03110]
* tatA (ID810_06250): sec-independent protein translocase protein TatA [K03116]
* tatC (ID810_06255): sec-independent protein translocase protein TatC [K03118]
* yidC (ID810_12205): YidC/Oxa1 family membrane protein insertase [K03217]
